Non-homologous end-joining - Streptomyces atratus
KEGG pathway sata03450
Organism: Streptomyces atratus (Prokaryotes > Bacteria > Actinomycetota > Streptomyces)
The steps and any description are KEGG's general ones. This genome's genes are matched to them by orthology.
Only part of this genome's gene assignments is listed here.
Class: Genetic Information Processing > Replication and repair

Genes
C5746_06445: ATP-dependent DNA ligase [K01971; EC 6.5.1.1]
C5746_28195: ATP-dependent DNA ligase [K01971; EC 6.5.1.1]
